One subsystem of Path2Models BMID000000141435, a genome-scale metabolic model of Leishmania infantum JPCM5: 5 reactions and 8 genes.
The model assigns no subsystems; reactions are grouped by the KEGG pathway of their KEGG reaction, so a group may be only a fragment of its pathway. Arrows are two-way because the pipeline did not curate directions.

1. ATP:D-glucose 6-phosphotransferase, EC 2.7.1.1, 2.7.1.2
   H(+) + beta-D-glucose 6-phosphate(2-) + ADP ⇌ ATP + D-glucopyranose  (intracellular)
   Genes: LINJ_21_0300 or LINJ_21_0310 or LINJ_36_2450

2. 1D-myo-inositol-3-phosphate lyase (isomerizing), EC 5.5.1.4
   beta-D-glucose 6-phosphate(2-) ⇌ 1D-myo-inositol 3-phosphate(2-)  (intracellular)
   Genes: INO1 [LINJ_14_1450]

3. 1D-myo-Inositol 3-phosphate phosphohydrolase, EC 3.1.3.25
   H2O + 1D-myo-inositol 3-phosphate(2-) ⇌ myo-inositol + phosphate  (intracellular)
   Genes: LINJ_17_1510

4. dTDPglucose 4,6-hydro-lyase, EC 4.2.1.46
   H2O + dTDP-4-dehydro-6-deoxy-alpha-D-glucose ⇌ dTDP-alpha-D-glucose  (intracellular)
   Genes: LINJ_26_2240

5. alpha-D-Glucose 1-phosphate 1,6-phosphomutase, EC 5.4.2.2, 5.4.2.5
   beta-D-glucose 6-phosphate(2-) ⇌ alpha-D-glucose 1-phosphate(2-)  (intracellular)
   Genes: LINJ_21_0700 or LINJ_34_3580

Subsystem: Streptomycin biosynthesis